A KEGG organism pathway
Organism: Allostella humosa (Prokaryotes > Bacteria > Alphaproteobacteria > Allostella)
Derived from the reference map by orthology, which does not show that the pathway is active here.

Reaction sequence 1
1) L-Leucine <=> 4-Methyl-2-oxopentanoate. L-Leucine + 2-Oxoglutarate <=> 4-Methyl-2-oxopentanoate + L-Glutamate (R01090, EC 2.6.1.42). Catalysed by branched-chain amino acid aminotransferase: ilvE (STHU_04110), STHU_15600, STHU_28300, STHU_32610, STHU_34290, ilvE2 (STHU_35000), STHU_40170, STHU_42280, STHU_47240, ilvE1 (STHU_48320).
2) 4-Methyl-2-oxopentanoate + Enzyme N6-(lipoyl)lysine => [Dihydrolipoyllysine-residue (2-methylpropanoyl)transferase] S-(3-methylbutanoyl)dihydrolipoyllysine. 4-Methyl-2-oxopentanoate + Thiamin diphosphate <=> 3-Methyl-1-hydroxybutyl-ThPP + CO2 (R07601, EC 1.2.4.4). Catalysed by 2-oxoisovalerate dehydrogenase E1 component subunit alpha: STHU_18050; 2-oxoisovalerate dehydrogenase E1 component subunit beta: STHU_18060. Then: 3-Methyl-1-hydroxybutyl-ThPP + Enzyme N6-(lipoyl)lysine <=> [Dihydrolipoyllysine-residue (2-methylpropanoyl)transferase] S-(3-methylbutanoyl)dihydrolipoyllysine + Thiamin diphosphate (R07602, EC 1.2.4.4). Catalysed by 2-oxoisovalerate dehydrogenase E1 component subunit alpha: STHU_18050; 2-oxoisovalerate dehydrogenase E1 component subunit beta: STHU_18060.
3) [Dihydrolipoyllysine-residue (2-methylpropanoyl)transferase] S-(3-methylbutanoyl)dihydrolipoyllysine => 3-Methylbutanoyl-CoA + Enzyme N6-(dihydrolipoyl)lysine. 3-Methylbutanoyl-CoA + Enzyme N6-(dihydrolipoyl)lysine <=> CoA + [Dihydrolipoyllysine-residue (2-methylpropanoyl)transferase] S-(3-methylbutanoyl)dihydrolipoyllysine (R04097, EC 2.3.1.168). Catalysed by 2-oxoisovalerate dehydrogenase E2 component (dihydrolipoyl transacylase): STHU_18070.
4) Enzyme N6-(dihydrolipoyl)lysine => Enzyme N6-(lipoyl)lysine. Enzyme N6-(dihydrolipoyl)lysine + NAD+ <=> Enzyme N6-(lipoyl)lysine + NADH + H+ (R07618, EC 1.8.1.4). Catalysed by dihydrolipoyl dehydrogenase: STHU_18190, STHU_25780, STHU_47940.
5) From the product of step 3: 3-Methylbutanoyl-CoA => 3-Methylcrotonyl-CoA. 3-Methylbutanoyl-CoA + FAD <=> 3-Methylcrotonyl-CoA + FADH2 (R04095, EC 1.3.8.4, 1.3.8.7). Catalysed by acyl-CoA dehydrogenase: fadE2 (STHU_19540), STHU_28880, STHU_30780, STHU_36240, STHU_44350; isovaleryl-CoA dehydrogenase: STHU_08870.
6) 3-Methylcrotonyl-CoA => 3-Methylglutaconyl-CoA. ATP + 3-Methylcrotonyl-CoA + HCO3- <=> ADP + Orthophosphate + 3-Methylglutaconyl-CoA (R04138, EC 6.4.1.4). Catalysed by 3-methylcrotonyl-CoA carboxylase alpha subunit: mccA (STHU_34500); 3-methylcrotonyl-CoA carboxylase beta subunit: STHU_34610.
7) 3-Methylglutaconyl-CoA <=> (S)-3-Hydroxy-3-methylglutaryl-CoA. (S)-3-Hydroxy-3-methylglutaryl-CoA <=> 3-Methylglutaconyl-CoA + H2O (R02085, EC 4.2.1.18). Catalysed by methylglutaconyl-CoA hydratase: STHU_34510, STHU_44410.
8) (S)-3-Hydroxy-3-methylglutaryl-CoA => Acetoacetate. (S)-3-Hydroxy-3-methylglutaryl-CoA <=> Acetyl-CoA + Acetoacetate (R01360, EC 4.1.3.4). Catalysed by hydroxymethylglutaryl-CoA lyase: STHU_11100, hmgcL (STHU_23680), liuE (STHU_34480), STHU_44440.

Reaction sequence 2
1) Propanoyl-CoA => (S)-Methylmalonyl-CoA. ATP + Propanoyl-CoA + HCO3- <=> ADP + Orthophosphate + (S)-Methylmalonyl-CoA (R01859, EC 6.4.1.3). Catalysed by propionyl-CoA carboxylase alpha subunit: pccA (STHU_08780); propionyl-CoA carboxylase beta subunit: STHU_08760.
2) (S)-Methylmalonyl-CoA <=> (R)-Methylmalonyl-CoA. (R)-Methylmalonyl-CoA <=> (S)-Methylmalonyl-CoA (R02765, EC 5.1.99.1). Catalysed by methylmalonyl-CoA/ethylmalonyl-CoA epimerase: STHU_26900.
3) (R)-Methylmalonyl-CoA <=> Succinyl-CoA (R00833, EC 5.4.99.2). Catalysed by methylmalonyl-CoA mutase: STHU_42010.

Further reactions
- 3-Methyl-2-oxobutanoic acid + Thiamin diphosphate => 2-Methyl-1-hydroxypropyl-ThPP. 3-Methyl-2-oxobutanoic acid + Thiamin diphosphate <=> 2-Methyl-1-hydroxypropyl-ThPP + CO2 (R07599, EC 1.2.4.4). Catalysed by 2-oxoisovalerate dehydrogenase E1 component subunit alpha: STHU_18050; 2-oxoisovalerate dehydrogenase E1 component subunit beta: STHU_18060.
- 2-Methyl-1-hydroxypropyl-ThPP + Enzyme N6-(lipoyl)lysine <=> [Dihydrolipoyllysine-residue (2-methylpropanoyl)transferase] S-(2-methylpropanoyl)dihydrolipoyllysine + Thiamin diphosphate (R07600, EC 1.2.4.4). Catalysed by 2-oxoisovalerate dehydrogenase E1 component subunit alpha: STHU_18050; 2-oxoisovalerate dehydrogenase E1 component subunit beta: STHU_18060.
- (S)-3-Methyl-2-oxopentanoic acid + Thiamin diphosphate => 2-Methyl-1-hydroxybutyl-ThPP. (S)-3-Methyl-2-oxopentanoic acid + Thiamin diphosphate <=> 2-Methyl-1-hydroxybutyl-ThPP + CO2 (R07603, EC 1.2.4.4). Catalysed by 2-oxoisovalerate dehydrogenase E1 component subunit alpha: STHU_18050; 2-oxoisovalerate dehydrogenase E1 component subunit beta: STHU_18060.
- Enzyme N6-(lipoyl)lysine + 2-Methyl-1-hydroxybutyl-ThPP => [Dihydrolipoyllysine-residue (2-methylpropanoyl)transferase] S-(2-methylbutanoyl)dihydrolipoyllysine + Thiamin diphosphate. 2-Methyl-1-hydroxybutyl-ThPP + Enzyme N6-(lipoyl)lysine <=> [Dihydrolipoyllysine-residue (2-methylpropanoyl)transferase] S-(2-methylbutanoyl)dihydrolipoyllysine + Thiamin diphosphate (R07604, EC 1.2.4.4). Catalysed by 2-oxoisovalerate dehydrogenase E1 component subunit alpha: STHU_18050; 2-oxoisovalerate dehydrogenase E1 component subunit beta: STHU_18060.
- [Dihydrolipoyllysine-residue (2-methylpropanoyl)transferase] S-(2-methylbutanoyl)dihydrolipoyllysine => (S)-2-Methylbutanoyl-CoA + Enzyme N6-(dihydrolipoyl)lysine. (S)-2-Methylbutanoyl-CoA + Enzyme N6-(dihydrolipoyl)lysine <=> CoA + [Dihydrolipoyllysine-residue (2-methylpropanoyl)transferase] S-(2-methylbutanoyl)dihydrolipoyllysine (R03174, EC 2.3.1.168). Catalysed by 2-oxoisovalerate dehydrogenase E2 component (dihydrolipoyl transacylase): STHU_18070.
- (S)-2-Methylbutanoyl-CoA => 2-Methylbut-2-enoyl-CoA. (S)-2-Methylbutanoyl-CoA + Acceptor <=> 2-Methylbut-2-enoyl-CoA + Reduced acceptor (R03172, EC 1.3.8.1, 1.3.8.7). Catalysed by butyryl-CoA dehydrogenase: mmgC (STHU_08880); acyl-CoA dehydrogenase: fadE2, STHU_28880, STHU_30780, STHU_36240, STHU_44350.
- 2-Methylbut-2-enoyl-CoA => (2S,3S)-3-Hydroxy-2-methylbutanoyl-CoA. (2S,3S)-3-Hydroxy-2-methylbutanoyl-CoA <=> 2-Methylbut-2-enoyl-CoA + H2O (R04204, EC 4.2.1.17). Catalysed by enoyl-CoA hydratase: STHU_55550.
- 2-Methylacetoacetyl-CoA => Propanoyl-CoA + Acetyl-CoA. Propanoyl-CoA + Acetyl-CoA <=> CoA + 2-Methylacetoacetyl-CoA (R00927, EC 2.3.1.16). Catalysed by acetyl-CoA acyltransferase: STHU_19360.
- Acetyl-CoA <=> Acetoacetyl-CoA. 2 Acetyl-CoA <=> CoA + Acetoacetyl-CoA (R00238, EC 2.3.1.16, 2.3.1.9). Catalysed by acetyl-CoA C-acetyltransferase: STHU_17080, STHU_19360, STHU_31860, STHU_43830, STHU_49230.
- [Dihydrolipoyllysine-residue (2-methylpropanoyl)transferase] S-(2-methylpropanoyl)dihydrolipoyllysine => 2-Methylpropanoyl-CoA + Enzyme N6-(dihydrolipoyl)lysine. 2-Methylpropanoyl-CoA + Enzyme N6-(dihydrolipoyl)lysine <=> CoA + [Dihydrolipoyllysine-residue (2-methylpropanoyl)transferase] S-(2-methylpropanoyl)dihydrolipoyllysine (R02662, EC 2.3.1.168). Catalysed by 2-oxoisovalerate dehydrogenase E2 component (dihydrolipoyl transacylase): STHU_18070.
- 2-Methylpropanoyl-CoA => 2-Methylprop-2-enoyl-CoA. 2-Methylpropanoyl-CoA + Acceptor <=> 2-Methylprop-2-enoyl-CoA + Reduced acceptor (R02661, EC 1.3.8.1, 1.3.8.7). Catalysed by butyryl-CoA dehydrogenase: mmgC; acyl-CoA dehydrogenase: fadE2, STHU_28880, STHU_30780, STHU_36240, STHU_44350.
- 2-Methylprop-2-enoyl-CoA => (S)-3-Hydroxyisobutyryl-CoA. 2-Methylprop-2-enoyl-CoA + H2O <=> (S)-3-Hydroxyisobutyryl-CoA (R04224, EC 4.2.1.17). Catalysed by enoyl-CoA hydratase: STHU_55550.
- (S)-3-Hydroxyisobutyrate <=> (S)-Methylmalonate semialdehyde. (S)-3-Hydroxyisobutyrate + NAD+ <=> (S)-Methylmalonate semialdehyde + NADH + H+ (R05066, EC 1.1.1.31). Catalysed by 3-hydroxyisobutyrate dehydrogenase: STHU_02000, STHU_18110, STHU_22080, STHU_24340, STHU_33550.
- (S)-Methylmalonate semialdehyde => Methylmalonate. (S)-Methylmalonate semialdehyde + NAD+ + H2O <=> Methylmalonate + NADH + H+ (R03869, EC 1.2.1.3). Catalysed by aldehyde dehydrogenase (NAD+): STHU_10400, STHU_24200, STHU_38540.
- 3-Methylcrotonyl-CoA <=> 3-Hydroxyisovaleryl-CoA. 3-Hydroxyisovaleryl-CoA <=> 3-Methylcrotonyl-CoA + H2O (R04137, EC 4.2.1.17). Catalysed by enoyl-CoA hydratase: STHU_55550.
- Acetoacetate => Acetoacetyl-CoA. ATP + Acetoacetate + CoA <=> AMP + Diphosphate + Acetoacetyl-CoA (R01357, EC 6.2.1.16). Catalysed by acetoacetyl-CoA synthetase: STHU_44310.
- L-Valine <=> 3-Methyl-2-oxobutanoic acid. L-Valine + 2-Oxoglutarate <=> 3-Methyl-2-oxobutanoic acid + L-Glutamate (R01214, EC 2.6.1.42). Catalysed by branched-chain amino acid aminotransferase: ilvE, STHU_15600, STHU_28300, STHU_32610, STHU_34290, ilvE2, STHU_40170, STHU_42280, STHU_47240, ilvE1.
- 2-Methyl-3-oxopropanoate => Propanoyl-CoA. 2-Methyl-3-oxopropanoate + CoA + NAD+ <=> Propanoyl-CoA + CO2 + NADH + H+ (R00922, EC 1.2.1.27). Catalysed by malonate-semialdehyde dehydrogenase (acetylating) / methylmalonate-semialdehyde dehydrogenase: mmsA-1 (STHU_36620).
- L-Isoleucine <=> (S)-3-Methyl-2-oxopentanoic acid. L-Isoleucine + 2-Oxoglutarate <=> (S)-3-Methyl-2-oxopentanoic acid + L-Glutamate (R02199, EC 2.6.1.42). Catalysed by branched-chain amino acid aminotransferase: ilvE, STHU_15600, STHU_28300, STHU_32610, STHU_34290, ilvE2, STHU_40170, STHU_42280, STHU_47240, ilvE1.
- L-3-Aminoisobutanoate <=> (S)-Methylmalonate semialdehyde. L-Alanine + (S)-Methylmalonate semialdehyde <=> Pyruvate + L-3-Aminoisobutanoate (R04187, EC 2.6.1.18). Catalysed by beta-alanine--pyruvate transaminase: STHU_05220, STHU_36450.

This pathway is Valine, leucine and isoleucine degradation - Allostella humosa.
KEGG pathway shum00280
Class: Metabolism > Amino acid metabolism

Modules complete in this genome
- Leucine degradation, leucine => acetoacetate + acetyl-CoA (M00036)
- Propanoyl-CoA metabolism, propanoyl-CoA => succinyl-CoA (M00741)
